# Peroxisome - Tuanshanicoccus yangjingiae
KEGG pathway tya04146
Organism: Tuanshanicoccus yangjingiae (Prokaryotes > Bacteria > Bacilli > Tuanshanicoccus)
Derived from the reference map by orthology, which does not show that the pathway is active here.
Only part of this genome's gene assignments is listed here.
Class: Cellular Processes > Transport and catabolism

[Genes]
  mvk (JDW14_07010): mevalonate kinase [K00869; EC 2.7.1.36]
